EMBL GEMs Planococcus kocurii ATCC 43650: Transport, Inner Membrane
Organism: Planococcus kocurii ATCC 43650
80 reactions and 47 genes.
The model file names no subsystems; reactions are grouped by the subsystem or pathway that their identifiers have in BiGG, VMH, KEGG or MetaCyc, so a group may be only a fragment of its pathway.

1. 1,2 diacylglycerol transport via flipping (periplasm to cytoplasm, n-C14:1) (12DGR141tipp)
   1,2-Diacyl-sn-glycerol (ditetradec-7-enoyl, n-C14:1) [periplasm] → 1,2-Diacyl-sn-glycerol (ditetradec-7-enoyl, n-C14:1) [cytosol]

2. 1,2 diacylglycerol transport via flipping (periplasm to cytoplasm, n-C16:1) (12DGR161tipp)
   1,2-Diacyl-sn-glycerol (dihexadec-9-enoyl, n-C16:1) [periplasm] → 1,2-Diacyl-sn-glycerol (dihexadec-9-enoyl, n-C16:1) [cytosol]

3. 2-Acyl-sn-glycero-3-phosphoethanolamine (n-C14:1) transporter via facilitated diffusion (periplasm) (2AGPE141tipp)
   2-Acyl-sn-glycero-3-phosphoethanolamine (n-C14:1) [periplasm] → 2-Acyl-sn-glycero-3-phosphoethanolamine (n-C14:1) [cytosol]

4. 2-Acyl-sn-glycero-3-phosphoethanolamine (n-C16:0) transporter via facilitated diffusion (periplasm) (2AGPE160tipp)
   2-Acyl-sn-glycero-3-phosphoethanolamine (n-C16:0) [periplasm] → 2-Acyl-sn-glycero-3-phosphoethanolamine (n-C16:0) [cytosol]

5. 2-Acyl-sn-glycero-3-phosphoethanolamine (n-C16:1) transporter via facilitated diffusion (periplasm) (2AGPE161tipp)
   2-Acyl-sn-glycero-3-phosphoethanolamine (n-C16:1) [periplasm] → 2-Acyl-sn-glycero-3-phosphoethanolamine (n-C16:1) [cytosol]

6. 2-Acyl-sn-glycero-3-phosphoethanolamine (n-C18:0) transporter via facilitated diffusion (periplasm) (2AGPE180tipp)
   2-Acyl-sn-glycero-3-phosphoethanolamine (n-C18:0) [periplasm] → 2-Acyl-sn-glycero-3-phosphoethanolamine (n-C18:0) [cytosol]

7. 2-Acyl-sn-glycero-3-phosphoglycerol (n-C18:0) transporter via facilitated diffusion (periplasm) (2AGPG180tipp)
   2-Acyl-sn-glycero-3-phosphoglycerol (n-C18:0) [periplasm] → 2-Acyl-sn-glycero-3-phosphoglycerol (n-C18:0) [cytosol]

8. Na+/Isovalerate symport (periplasm) (3MBt4pp)
   Sodium [periplasm] + 3-Methylbutanoic acid [periplasm] → Sodium [cytosol] + 3-Methylbutanoic acid [cytosol]

9. 4 hydroxyphenylacetate transport in via proton symport periplasm (4HOXPACt2pp)
   H+ [periplasm] + 4-Hydroxyphenylacetate [periplasm] → H+ [cytosol] + 4-Hydroxyphenylacetate [cytosol]
   Genes: WP_058386316.1

10. N-acetylmuramate transport via PEP:Pyr PTS (periplasm) (ACMUMptspp)
   Phosphoenolpyruvate [cytosol] + N-Acetylmuramate [periplasm] → N-acetylmuramate 6-phosphate [cytosol] + Pyruvate [cytosol]

11. Adenosine transport in via proton symport (periplasm) (ADNt2pp)
   Adenosine [periplasm] + H+ [periplasm] ⇌ Adenosine [cytosol] + H+ [cytosol]

12. D-alanyl-D-alanine (DalaDala) transport via ABC system (periplasm) (ALAALAabcpp)
   ATP [cytosol] + H2O [cytosol] + D-Alanyl-D-alanine [periplasm] → ADP [cytosol] + D-Alanyl-D-alanine [cytosol] + H+ [cytosol] + Phosphate [cytosol]
   Genes: (WP_058384734.1 and WP_058385997.1 and WP_058385998.1 and WP_058385999.1 and WP_058386001.1) or (WP_058385997.1 and WP_058385998.1 and WP_058385999.1 and WP_058386001.1 and WP_058386836.1)

13. L-alanine transport in via proton symport (periplasm) (ALAt2pp)
   L-Alanine [periplasm] + H+ [periplasm] → L-Alanine [cytosol] + H+ [cytosol]
   Genes: WP_058385154.1

14. L-alanine transport in via sodium symport (periplasm) (ALAt4pp)
   L-Alanine [periplasm] + Sodium [periplasm] → L-Alanine [cytosol] + Sodium [cytosol]
   Genes: WP_058384561.1

15. Allantoin transport in via proton symport (periplasm) (ALLTNt2rpp)
   Allantoin [periplasm] + H+ [periplasm] ⇌ Allantoin [cytosol] + H+ [cytosol]
   Genes: WP_058383914.1

16. L-aspartate transport in via proton symport (periplasm) (ASPt2pp)
   L-Aspartate [periplasm] + H+ [periplasm] → L-Aspartate [cytosol] + H+ [cytosol]
   Genes: WP_058383986.1 or WP_058384297.1

17. Beta-alanine transport in via proton symport (periplasm) (BALAt2pp)
   Beta-Alanine [periplasm] + H+ [periplasm] → Beta-Alanine [cytosol] + H+ [cytosol]
   Genes: WP_058385154.1

18. Butanesulfonate transport via ABC system (periplasm) (BUTSO3abcpp)
   ATP [cytosol] + H2O [cytosol] + Butanesulfonate [periplasm] → ADP [cytosol] + Butanesulfonate [cytosol] + H+ [cytosol] + Phosphate [cytosol]

19. Benzaldehyde transport in via proton symport (periplasm) (BZALt2pp)
   H+ [periplasm] + Benzaldehyde [periplasm] → H+ [cytosol] + Benzaldehyde [cytosol]

20. Benzoate transport in via proton symport (periplasm) (BZt1pp)
   H+ [periplasm] + Benzoate [periplasm] → H+ [cytosol] + Benzoate [cytosol]
   Genes: WP_058386441.1

21. Cellobiose transport via PEPPyr PTS (CELBpts)
   Phosphoenolpyruvate [cytosol] + Cellobiose [extracellular space] → Pyruvate [cytosol] + 6pgg c [cytosol]
   Genes: (WP_058385089.1 and WP_058385092.1 and WP_058385356.1) or (WP_058385089.1 and WP_058385090.1 and WP_058385091.1 and WP_058385092.1 and WP_058385356.1)

22. L-Cysteinylglycine (Cys-Gly) transport via ABC system (periplasm) (CGLYabcpp)
   ATP [cytosol] + H2O [cytosol] + Cys-Gly [periplasm] → ADP [cytosol] + Cys-Gly [cytosol] + H+ [cytosol] + Phosphate [cytosol]
   Genes: (WP_058384734.1 and WP_058385997.1 and WP_058385998.1 and WP_058385999.1 and WP_058386001.1) or (WP_058385997.1 and WP_058385998.1 and WP_058385999.1 and WP_058386001.1 and WP_058386836.1)

23. CO2 transporter via diffusion (periplasm) (CO2tpp)
   CO2 [periplasm] ⇌ CO2 [cytosol]
   Genes: none (spontaneous)

24. L-cysteine uptake via ABC system (periplasm) (CYSabcpp), EC 3.6.3.21
   ATP [cytosol] + H2O [cytosol] + L-Cysteine [periplasm] → ADP [cytosol] + L-Cysteine [cytosol] + H+ [cytosol] + Phosphate [cytosol]
   Genes: WP_058386643.1 and WP_058386646.1 and WP_078080567.1

25. D-alanine transport in via proton symport (periplasm) (DALAt2pp)
   D-Alanine [periplasm] + H+ [periplasm] → D-Alanine [cytosol] + H+ [cytosol]
   Genes: WP_058385154.1

26. D-serine transport in via proton symport (periplasm) (DSERt2pp)
   H+ [periplasm] + D-Serine [periplasm] → H+ [cytosol] + D-Serine [cytosol]
   Genes: WP_058385154.1

27. Ethanol reversible transport via diffusion (periplasm) (ETOHtrpp)
   Ethanol [periplasm] ⇌ Ethanol [cytosol]
   Genes: none (spontaneous)

28. D-galacturonate transport via proton symport, reversible (periplasm) (GALURt2rpp)
   D-Galacturonate [periplasm] + H+ [periplasm] ⇌ D-Galacturonate [cytosol] + H+ [cytosol]
   Genes: WP_058385794.1

29. D-gluconate transport via proton symport, reversible (periplasm) (GLCNt2rpp)
   D-Gluconate [periplasm] + H+ [periplasm] ⇌ D-Gluconate [cytosol] + H+ [cytosol]
   Genes: WP_058383990.1

30. D-glucose transport in via proton symport (periplasm) (GLCt2pp)
   D-Glucose [periplasm] + H+ [periplasm] → D-Glucose [cytosol] + H+ [cytosol]
   Genes: WP_058383981.1

31. D-glucuronate transport via proton symport, reversible (periplasm) (GLCURt2rpp)
   D-Glucuronate [periplasm] + H+ [periplasm] ⇌ D-Glucuronate [cytosol] + H+ [cytosol]
   Genes: WP_058385794.1

32. L-glutamate transport via proton symport, reversible (periplasm) (GLUt2rpp)
   L-Glutamate [periplasm] + H+ [periplasm] ⇌ L-Glutamate [cytosol] + H+ [cytosol]
   Genes: WP_058383986.1 or WP_058384297.1

33. 4-aminobutyrate/glutamate antiport (periplasm) (GLUABUTt7pp)
   4-Aminobutanoate [cytosol] + L-Glutamate [periplasm] ⇌ L-Glutamate [cytosol] + 4-Aminobutanoate [periplasm]

34. 4-aminobutyrate transport in via proton symport (periplasm) (ABUTt2pp)
   4-Aminobutanoate [periplasm] + H+ [periplasm] → 4-Aminobutanoate [cytosol] + H+ [cytosol]
   Genes: WP_058385154.1

35. Glycerol-3-phosphate : phosphate antiporter (periplasm) (GLYC3Pt6pp)
   Phosphate [cytosol] + Glycerol 3-phosphate [periplasm] → Glycerol 3-phosphate [cytosol] + Phosphate [periplasm]

36. Glycerol transport via channel (periplasm) (GLYCtpp)
   Glycerol [cytosol] ⇌ Glycerol [periplasm]
   Genes: none (spontaneous)

37. Glycine transport in via proton symport (periplasm) (GLYt2pp)
   Glycine [periplasm] + H+ [periplasm] → Glycine [cytosol] + H+ [cytosol]
   Genes: WP_058385154.1

38. Glycine transport in via sodium symport (periplasm) (GLYt4pp)
   Glycine [periplasm] + Sodium [periplasm] → Glycine [cytosol] + Sodium [cytosol]
   Genes: WP_058384561.1

39. Guanine transport via diffusion (periplasm) (GUAtpp)
   Guanine [periplasm] ⇌ Guanine [cytosol]
   Genes: WP_058386544.1

40. H2O transport via diffusion (periplasm) (H2Otpp)
   H2O [periplasm] ⇌ H2O [cytosol]
   Genes: none (spontaneous)

41. H2s transport (periplasm) (H2St1pp)
   Hydrogen sulfide [cytosol] → Hydrogen sulfide [periplasm]
   Genes: none (spontaneous)

42. Hexanoate transport via proton symport, reversible (periplasm) (HEXt2rpp)
   H+ [periplasm] + Hexanoate (n-C6:0) [periplasm] ⇌ H+ [cytosol] + Hexanoate (n-C6:0) [cytosol]

43. L-alanyl-L-glutamate transport in via proton symport (periplasm) (LALALGLUtpp)
   L-alanine-L-glutamate [periplasm] + H+ [periplasm] → L-alanine-L-glutamate [cytosol] + H+ [cytosol]
   Genes: WP_058384188.1

44. Methanol reversible transport via diffusion (periplasm) (MEOHtrpp)
   Methanol [periplasm] ⇌ Methanol [cytosol]
   Genes: none (spontaneous)

45. Methanesulfonate transport via ABC system (periplasm) (MSO3abcpp)
   ATP [cytosol] + H2O [cytosol] + Methanesulfonate [periplasm] → ADP [cytosol] + H+ [cytosol] + Methanesulfonate [cytosol] + Phosphate [cytosol]

46. Oxalate:Formate antiporter (periplasm) (OXFOt4pp)
   Formate [cytosol] + Oxalate [periplasm] ⇌ Oxalate [cytosol] + Formate [periplasm]
   Genes: WP_058385320.1

47. Phosphatidate transport via ABC system (n-C12:0, periplasm) (PA120abcpp)
   ATP [cytosol] + H2O [cytosol] + 1,2-didodecanoyl-sn-glycerol 3-phosphate [cytosol] → ADP [cytosol] + H+ [cytosol] + Phosphate [cytosol] + 1,2-didodecanoyl-sn-glycerol 3-phosphate [periplasm]
   Genes: WP_058386002.1 or WP_058386281.1 or WP_058386454.1

48. Phosphatidate transport via ABC system (n-C14:0, periplasm) (PA140abcpp)
   ATP [cytosol] + H2O [cytosol] + 1,2-ditetradecanoyl-sn-glycerol 3-phosphate [cytosol] → ADP [cytosol] + H+ [cytosol] + Phosphate [cytosol] + 1,2-ditetradecanoyl-sn-glycerol 3-phosphate [periplasm]
   Genes: WP_058386002.1 or WP_058386281.1 or WP_058386454.1

49. Phosphatidate transport via ABC system (n-C14:1, periplasm) (PA141abcpp)
   ATP [cytosol] + H2O [cytosol] + 1,2-ditetradec-7-enoyl-sn-glycerol 3-phosphate [cytosol] → ADP [cytosol] + H+ [cytosol] + Phosphate [cytosol] + 1,2-ditetradec-7-enoyl-sn-glycerol 3-phosphate [periplasm]
   Genes: WP_058386002.1 or WP_058386281.1 or WP_058386454.1

50. Phosphatidate transport via ABC system (n-C16:0, periplasm) (PA160abcpp)
   ATP [cytosol] + H2O [cytosol] + 1,2-dihexadecanoyl-sn-glycerol 3-phosphate [cytosol] → ADP [cytosol] + H+ [cytosol] + Phosphate [cytosol] + 1,2-dihexadecanoyl-sn-glycerol 3-phosphate [periplasm]
   Genes: WP_058386002.1 or WP_058386281.1 or WP_058386454.1

51. Phosphatidate transport via ABC system (n-C16:1, periplasm) (PA161abcpp)
   ATP [cytosol] + H2O [cytosol] + 1,2-dihexadec-9-enoyl-sn-glycerol 3-phosphate [cytosol] → ADP [cytosol] + H+ [cytosol] + Phosphate [cytosol] + 1,2-dihexadec-9-enoyl-sn-glycerol 3-phosphate [periplasm]
   Genes: WP_058386002.1 or WP_058386281.1 or WP_058386454.1

52. Phosphatidate transport via ABC system (n-C18:0, periplasm) (PA180abcpp)
   ATP [cytosol] + H2O [cytosol] + 1,2-dioctadecanoyl-sn-glycerol 3-phosphate [cytosol] → ADP [cytosol] + H+ [cytosol] + Phosphate [cytosol] + 1,2-dioctadecanoyl-sn-glycerol 3-phosphate [periplasm]
   Genes: WP_058386002.1 or WP_058386281.1 or WP_058386454.1

53. Phosphatidate transport via ABC system (n-C18:1, periplasm) (PA181abcpp)
   ATP [cytosol] + H2O [cytosol] + 1,2-dioctadec-11-enoyl-sn-glycerol 3-phosphate [cytosol] → ADP [cytosol] + H+ [cytosol] + Phosphate [cytosol] + 1,2-dioctadec-11-enoyl-sn-glycerol 3-phosphate [periplasm]
   Genes: WP_058386002.1 or WP_058386281.1 or WP_058386454.1

54. Phosphatidylethanolamine transport via ABC system (n-C12:0, periplasm) (PE120abcpp)
   ATP [cytosol] + H2O [cytosol] + Phosphatidylethanolamine (didodecanoyl, n-C12:0) [cytosol] → ADP [cytosol] + H+ [cytosol] + Phosphate [cytosol] + Phosphatidylethanolamine (didodecanoyl, n-C12:0) [periplasm]
   Genes: WP_058386002.1 or WP_058386281.1 or WP_058386454.1

55. Phosphatidylethanolamine transport via ABC system (n-C14:0, periplasm) (PE140abcpp)
   ATP [cytosol] + H2O [cytosol] + Phosphatidylethanolamine (ditetradecanoyl, n-C14:0) [cytosol] → ADP [cytosol] + H+ [cytosol] + Phosphate [cytosol] + Phosphatidylethanolamine (ditetradecanoyl, n-C14:0) [periplasm]
   Genes: WP_058386002.1 or WP_058386281.1 or WP_058386454.1

56. Phosphatidylethanolamine transport via ABC system (n-C14:1, periplasm) (PE141abcpp)
   ATP [cytosol] + H2O [cytosol] + Phosphatidylethanolamine (ditetradec-7-enoyl, n-C14:1) [cytosol] → ADP [cytosol] + H+ [cytosol] + Phosphate [cytosol] + Phosphatidylethanolamine (ditetradec-7-enoyl, n-C14:1) [periplasm]
   Genes: WP_058386002.1 or WP_058386281.1 or WP_058386454.1

57. Phosphatidylethanolamine transport via ABC system (n-C16:0, periplasm) (PE160abcpp)
   ATP [cytosol] + H2O [cytosol] + Phosphatidylethanolamine (dihexadecanoyl, n-C16:0) [cytosol] → ADP [cytosol] + H+ [cytosol] + Phosphate [cytosol] + Phosphatidylethanolamine (dihexadecanoyl, n-C16:0) [periplasm]
   Genes: WP_058386002.1 or WP_058386281.1 or WP_058386454.1

58. Phosphatidylethanolamine transport via ABC system (n-C16:1, periplasm) (PE161abcpp)
   ATP [cytosol] + H2O [cytosol] + Phosphatidylethanolamine (dihexadec-9enoyl, n-C16:1) [cytosol] → ADP [cytosol] + H+ [cytosol] + Phosphate [cytosol] + Phosphatidylethanolamine (dihexadec-9enoyl, n-C16:1) [periplasm]
   Genes: WP_058386002.1 or WP_058386281.1 or WP_058386454.1

59. Phosphatidylethanolamine transport via ABC system (n-C18:0, periplasm) (PE180abcpp)
   ATP [cytosol] + H2O [cytosol] + Phosphatidylethanolamine (dioctadecanoyl, n-C18:0) [cytosol] → ADP [cytosol] + H+ [cytosol] + Phosphate [cytosol] + Phosphatidylethanolamine (dioctadecanoyl, n-C18:0) [periplasm]
   Genes: WP_058386002.1 or WP_058386281.1 or WP_058386454.1

60. Phosphatidylglycerophosphate transport via ABC system (n-C18:0, periplasm) (PGP180abcpp)
   ATP [cytosol] + H2O [cytosol] + Phosphatidylglycerophosphate (dioctadecanoyl, n-C18:0) [cytosol] → ADP [cytosol] + H+ [cytosol] + Phosphate [cytosol] + Phosphatidylglycerophosphate (dioctadecanoyl, n-C18:0) [periplasm]
   Genes: WP_058386002.1 or WP_058386281.1 or WP_058386454.1

61. Protoheme transport via ABC system (periplasm) (PHEMEabcpp), EC 3.6.3.41
   ATP [cytosol] + H2O [cytosol] + Protoheme [cytosol] → ADP [cytosol] + H+ [cytosol] + Phosphate [cytosol] + Protoheme [periplasm]
   Genes: WP_058385618.1 and WP_058385620.1 and WP_058385621.1

62. Pantothenate sodium symporter (periplasm) (PNTOt4pp)
   Sodium [periplasm] + (R)-Pantothenate [periplasm] → Sodium [cytosol] + (R)-Pantothenate [cytosol]
   Genes: WP_058384488.1

63. H+/Propionate symporter (periplasm) (PPAt2pp)
   H+ [periplasm] + Propionate (n-C3:0) [periplasm] → H+ [cytosol] + Propionate (n-C3:0) [cytosol]

64. L-Prolinylglycine (Pro-Gly) transport via ABC system (periplasm) (PROGLYabcpp)
   ATP [cytosol] + H2O [cytosol] + L-Prolinylglycine [periplasm] → ADP [cytosol] + H+ [cytosol] + Phosphate [cytosol] + L-Prolinylglycine [cytosol]
   Genes: (WP_058384734.1 and WP_058385997.1 and WP_058385998.1 and WP_058385999.1 and WP_058386001.1) or (WP_058385997.1 and WP_058385998.1 and WP_058385999.1 and WP_058386001.1 and WP_058386836.1)

65. L-proline reversible transport via proton symport (periplasm) (PROt2rpp)
   H+ [periplasm] + L-Proline [periplasm] ⇌ H+ [cytosol] + L-Proline [cytosol]
   Genes: WP_058385154.1

66. Putrescine transport via ABC system (periplasm) (PTRCabcpp), EC 3.6.3.31
   ATP [cytosol] + H2O [cytosol] + Putrescine [periplasm] → ADP [cytosol] + H+ [cytosol] + Phosphate [cytosol] + Putrescine [cytosol]
   Genes: WP_058385312.1

67. L-serine via sodium symport (periplasm) (SERt4pp)
   Sodium [periplasm] + L-Serine [periplasm] → Sodium [cytosol] + L-Serine [cytosol]
   Genes: WP_058385877.1

68. Shikimate transport in via proton symport (periplasm) (SKMt2pp)
   H+ [periplasm] + Shikimate [periplasm] → H+ [cytosol] + Shikimate [cytosol]
   Genes: WP_058386231.1 or WP_058386301.1

69. Taurine transport via ABC system (periplasm) (TAURabcpp), EC 3.6.3.36
   ATP [cytosol] + H2O [cytosol] + Taurine [periplasm] → ADP [cytosol] + H+ [cytosol] + Phosphate [cytosol] + Taurine [cytosol]

70. L-tyrosine reversible transport via proton symport (periplasm) (TYRt2rpp)
   H+ [periplasm] + L-Tyrosine [periplasm] ⇌ H+ [cytosol] + L-Tyrosine [cytosol]
   Genes: WP_058386515.1

71. L-arabinose transport via proton symport (periplasm) (ARBt2rpp)
   L-Arabinose [periplasm] + H+ [periplasm] ⇌ L-Arabinose [cytosol] + H+ [cytosol]

72. L-arabinose transport via proton antiport (periplasm) (ARBt3ipp)
   L-Arabinose [cytosol] + H+ [periplasm] → H+ [cytosol] + L-Arabinose [periplasm]
   Genes: WP_058385274.1

73. D-arabinose transport via proton symport (periplasm) (DARBt2rpp)
   H+ [periplasm] + D Arabinose [periplasm] → H+ [cytosol] + D Arabinose [cytosol]

74. D-arabinose transport via proton antiport (periplasm) (DARBt3ipp)
   H+ [periplasm] + D Arabinose [cytosol] → H+ [cytosol] + D Arabinose [periplasm]
   Genes: WP_058384298.1 or WP_058385274.1

75. Glutathione export via ABC system (cytoplasm to periplasm) (GTHRDabc2pp)
   ATP [cytosol] + Reduced glutathione [cytosol] + H2O [cytosol] → ADP [cytosol] + H+ [cytosol] + Phosphate [cytosol] + Reduced glutathione [periplasm]
   Genes: WP_058385959.1

76. Reduced glutathione via ABC system (periplasm) (GTHRDabcpp)
   ATP [cytosol] + H2O [cytosol] + Reduced glutathione [periplasm] → ADP [cytosol] + Reduced glutathione [cytosol] + H+ [cytosol] + Phosphate [cytosol]
   Genes: (WP_049694922.1 and WP_058384734.1 and WP_058386239.1 and WP_058386240.1) or (WP_049694922.1 and WP_058384744.1 and WP_058386239.1 and WP_058386240.1)

77. Lactose transport via proton aniport (periplasm) (LCTSt3ipp)
   Lactose [cytosol] + H+ [periplasm] → H+ [cytosol] + Lactose [periplasm]
   Genes: WP_058385274.1

78. Lactose transport via proton symport (periplasm) (LCTStpp)
   H+ [periplasm] + Lactose [periplasm] ⇌ H+ [cytosol] + Lactose [cytosol]

79. L-threonine efflux transport via proton antiport (periplasm) (THRt2pp)
   L-Threonine [cytosol] + H+ [periplasm] → H+ [cytosol] + L-Threonine [periplasm]
   Genes: WP_058384338.1

80. L-threonine  via sodium symport (periplasm) (THRt4pp)
   Sodium [periplasm] + L-Threonine [periplasm] → Sodium [cytosol] + L-Threonine [cytosol]
   Genes: WP_058385877.1

Genes: WP_058386316.1, WP_058385154.1, WP_058384734.1, WP_058385997.1, WP_058385998.1, WP_058385999.1, WP_058386001.1, WP_058386836.1, WP_058384561.1, WP_058383914.1, WP_058385274.1, WP_058383986.1, WP_058384297.1, WP_058386441.1, WP_058385089.1, WP_058385092.1, WP_058385356.1, WP_058385090.1, WP_058385091.1, WP_058386643.1, WP_058386646.1, WP_078080567.1, WP_058384298.1, WP_058385794.1, WP_058383990.1, WP_058383981.1, WP_058385959.1, WP_049694922.1, WP_058386239.1, WP_058386240.1, WP_058384744.1, WP_058386544.1, WP_058384188.1, WP_058385320.1, WP_058386002.1, WP_058386281.1, WP_058386454.1, WP_058385618.1, WP_058385620.1, WP_058385621.1, WP_058384488.1, WP_058385312.1, WP_058385877.1, WP_058386231.1, WP_058386301.1, WP_058384338.1, WP_058386515.1